Organism: Rhizomicrobium palustre. Proteins placed by automatic annotation (unreviewed entries).

Other members. Genes: FHS83_002183 (A0A846N048), FHS83_003555 (A0A846N5B1)

Pathway: siroheme biosynthesis (porphyrin-containing compound metabolism) in Rhizomicrobium palustre.
